# RNA biosynthesis > transcriptional regulation > transcription factor (SBP)

Organism: Fragaria vesca
Source: MapMan bin assignment (PLAZA 5.0)

Genes assigned to this bin (15):
FvH4_3g08880 FvH4_3g19650 FvH4_4g16910 FvH4_4g21420 FvH4_4g23520 FvH4_4g23650 FvH4_4g29640 FvH4_5g08580 FvH4_5g13520 FvH4_5g26510 FvH4_6g22640 FvH4_6g26530 FvH4_6g53760 FvH4_7g10640 FvH4_7g10680

Identifier: 15.5.18
Parent bin: RNA biosynthesis > transcriptional regulation
